# Tenacibaculum sp. Pbs-1

Carbohydrate-active enzymes of this genome, by CAZy family (locus or protein name [GenBank protein]).
Taxonomy ID: 3238748
Lineage: cellular organisms; Bacteria; Pseudomonadati; FCB group; Bacteroidota/Chlorobiota group; Bacteroidota; Flavobacteriia; Flavobacteriales; Flavobacteriaceae; Tenacibaculum; unclassified Tenacibaculum
Glycoside Hydrolases (GH) in 9 proteins; GlycosylTransferases (GT) in 31 proteins; Carbohydrate Esterases (CE) in 3 proteins; Carbohydrate-Binding Modules (CBM) in 5 proteins

GH3
  Pbs1_00480 [BFP66705.1]
GH5
  Pbs1_06670 [BFP67324.1]
GH19
  Pbs1_25400 [BFP69197.1]
GH20
  Pbs1_28210 [BFP69478.1]
GH23
  Pbs1_10780 [BFP67735.1]
GH23+CBM50+CBM50
  Pbs1_21360 [BFP68793.1]
GH73+CBM50
  Pbs1_13830 [BFP68040.1]
GH113
  Pbs1_18260 (fragment) [BFP68483.1]
GH171
  Pbs1_07450 [BFP67402.1]
GT1
  Pbs1_30490 [BFP69706.1]
GT2
  Pbs1_18150 [BFP68472.1]
  Pbs1_02830 [BFP66940.1]
  Pbs1_26140 [BFP69271.1]
  Pbs1_05640 [BFP67221.1]
  Pbs1_18320 [BFP68489.1]
  Pbs1_26310 [BFP69288.1]
  Pbs1_00270 [BFP66684.1]
  Pbs1_09570 [BFP67614.1]
  Pbs1_06640 [BFP67321.1]
  Pbs1_18310 [BFP68488.1]
  Pbs1_26340 [BFP69291.1]
  Pbs1_05570 [BFP67214.1]
GT4
  Pbs1_26330 [BFP69290.1]
  Pbs1_04060 (BshA) [BFP67063.1]
  Pbs1_00600 [BFP66717.1]
  Pbs1_17810 [BFP68438.1]
GT5
  Pbs1_22180 [BFP68875.1]
GT19
  Pbs1_25880 (LpxB) [BFP69245.1]
GT28
  Pbs1_24810 (MurG) [BFP69138.1]
GT30
  Pbs1_16710 [BFP68328.1]
GT32
  Pbs1_05630 [BFP67220.1]
GT51
  Pbs1_06300 (PbpC) [BFP67287.1]
  Pbs1_22230 [BFP68880.1]
  Pbs1_21310 [BFP68788.1]
GT119
  Pbs1_24800 [BFP69137.1]
  Pbs1_25180 (RodA) [BFP69175.1]
GT129
  Pbs1_26320 [BFP69289.1]
GTnc
  Pbs1_06680 [BFP67325.1]
  Pbs1_00610 [BFP66718.1]
  Pbs1_13610 [BFP68018.1]
CE4
  Pbs1_21850 [BFP68842.1]
CE11
  Pbs1_05350 [BFP67192.1]
CE14
  Pbs1_28850 (Bshb1) [BFP69542.1]
CBM50
  Pbs1_17020 (LysM) [BFP68359.1]
  Pbs1_25510 [BFP69208.1]
CBM50+CBM50
  Pbs1_26400 [BFP69297.1]